Carbohydrate-active enzymes of one genome, by CAZy family (locus or protein name [GenBank protein]).
Glycoside Hydrolases (GH) in 49 proteins; GlycosylTransferases (GT) in 36 proteins; Polysaccharide Lyases (PL) in 1 proteins; Carbohydrate Esterases (CE) in 4 proteins; Auxiliary Activitys (AA) in 1 proteins; Carbohydrate-Binding Modules (CBM) in 20 proteins

GH1
  AHGSH82_020210 [BBG84876.1]
GH2
  AHGSH82_001780 (LacZ) [BBG83033.1]
  AHGSH82_042750 [BBG87130.1]
GH3
  AHGSH82_016810 [BBG84536.1]
GH9
  AHGSH82_012140 [BBG84069.1]
GH13
  AHGSH82_036410 [BBG86496.1]
  AHGSH82_039760 [BBG86831.1]
  AHGSH82_011200 [BBG83975.1]
  AHGSH82_032800 (MalS) [BBG86135.1]
  AHGSH82_031950 [BBG86050.1]
  AHGSH82_004730 (TreC) [BBG83328.1]
GH18+CBM5+CBM5
  AHGSH82_035030 [BBG86358.1]
GH19+CBM5
  AHGSH82_022860 [BBG85141.1]
GH20
  AHGSH82_012110 [BBG84066.1]
  AHGSH82_029580 [BBG85813.1]
GH23
  AHGSH82_031960 [BBG86051.1]
  AHGSH82_023670 [BBG85222.1]
  AHGSH82_029280 (SlT) [BBG85783.1]
  AHGSH82_041180 [BBG86973.1]
  AHGSH82_005030 [BBG83358.1]
  AHGSH82_026900 (MltF) [BBG85545.1]
  AHGSH82_035260 [BBG86381.1]
GH23+CBM50+CBM50+CBM50
  AHGSH82_029220 [BBG85777.1]
GH24
  AHGSH82_025150 [BBG85370.1]
GH32
  AHGSH82_013400 [BBG84195.1]
GH36
  AHGSH82_036640 (AsT) [BBG86519.1]
  AHGSH82_025610 [BBG85416.1]
GH63
  AHGSH82_011950 [BBG84050.1]
GH73
  AHGSH82_015250 (FlgJ) [BBG84380.1]
GH77
  AHGSH82_006860 (MalQ) [BBG83541.1]
GH84
  AHGSH82_030150 [BBG85870.1]
GH102
  AHGSH82_022570 (MltA) [BBG85112.1]
GH103
  AHGSH82_010340 (Mltβ-2) [BBG83889.1]
  AHGSH82_020610 [BBG84916.1]
  AHGSH82_029440 (Mltβ-1) [BBG85799.1]
GH104
  AHGSH82_026080 [BBG85463.1]
GH105
  AHGSH82_011400 [BBG83995.1]
GH108
  AHGSH82_017560 [BBG84611.1]
GH154
  AHGSH82_011430 [BBG83998.1]
GHnc
  AHGSH82_037650 [BBG86620.1]
  AHGSH82_038550 [BBG86710.1]
  AHGSH82_021750 [BBG85030.1]
GT1
  AHGSH82_035950 [BBG86450.1]
  AHGSH82_010100 [BBG83865.1]
GT2
  AHGSH82_034890 (ArnC) [BBG86344.1]
  AHGSH82_032770 [BBG86132.1]
  AHGSH82_009010 [BBG83756.1]
  AHGSH82_014640 [BBG84319.1]
  AHGSH82_014540 [BBG84309.1]
  AHGSH82_014750 [BBG84330.1]
  AHGSH82_043050 [BBG87160.1]
  AHGSH82_014740 [BBG84329.1]
GT2+GT4
  AHGSH82_014580 [BBG84313.1]
  AHGSH82_014570 [BBG84312.1]
GT4+CE4
  AHGSH82_000770 [BBG82932.1]
GT5
  AHGSH82_004880 (GlgA) [BBG83343.1]
GT9
  AHGSH82_000810 [BBG82936.1]
  AHGSH82_043040 (RfaF) [BBG87159.1]
  AHGSH82_043060 [BBG87161.1]
GT14
  AHGSH82_014780 [BBG84333.1]
GT19
  AHGSH82_033100 (LpxB) [BBG86165.1]
GT25
  AHGSH82_000790 [BBG82934.1]
GT28
  AHGSH82_004150 (MurG) [BBG83270.1]
GT30
  AHGSH82_043030 (WaaA) [BBG87158.1]
GT35
  AHGSH82_023470 [BBG85202.1]
GT51
  AHGSH82_027900 (PbpC) [BBG85645.1]
  AHGSH82_010970 (MrcA) [BBG83952.1]
  AHGSH82_020530 (MtgA) [BBG84908.1]
  AHGSH82_007700 (MrcB) [BBG83625.1]
GT83
  AHGSH82_034920 (ArnT) [BBG86347.1]
GT104
  AHGSH82_010640 [BBG83919.1]
GT119
  AHGSH82_004140 (FtsW) [BBG83269.1]
  AHGSH82_010350 (MrdB) [BBG83890.1]
GT121
  AHGSH82_000780 [BBG82933.1]
GT129
  AHGSH82_014770 [BBG84332.1]
GTnc
  AHGSH82_032790 [BBG86134.1]
PL8
  AHGSH82_011490 [BBG84004.1]
CE9
  AHGSH82_029610 (Nagα-2) [BBG85816.1]
  AHGSH82_011330 (Nagα-1) [BBG83988.1]
CE11
  AHGSH82_004200 (LpxC) [BBG83275.1]
AA10+CBM73
  AHGSH82_038590 [BBG86714.1]
CBM5
  AHGSH82_024760 [BBG85331.1]
CBM5+GH19+CBM73
  AHGSH82_035010 [BBG86356.1]
CBM34+GH13
  AHGSH82_001290 [BBG82984.1]
CBM41+CBM48+GH13
  AHGSH82_038390 [BBG86694.1]
CBM48+GH13
  AHGSH82_006870 (GlgB) [BBG83542.1]
  AHGSH82_006880 (Glgx-2) [BBG83543.1]
  AHGSH82_023120 (Glgx-1) [BBG85167.1]
CBM50
  AHGSH82_035600 [BBG86415.1]
  AHGSH82_042220 [BBG87077.1]
CBM50+CBM50
  AHGSH82_036480 (NlpD) [BBG86503.1]
CBM73+GH18+CBM5
  AHGSH82_008530 [BBG83708.1]
CBMnc
  AHGSH82_000240 [BBG82879.1]
  AHGSH82_037950 [BBG86650.1]

Together, these records describe Aeromonas hydrophila GSH8-2.